Target: Tmem51
Organism: Mus musculus (translated from human by orthology)
Identifier: Q99LG1
Protein name: Transmembrane protein 51

Regulation collected from pathway and interaction resources:
- Ar (Androgen receptor) regulates transcription of Tmem51 [HTRIdb; PMID 20610535]
- Esr2 (Estrogen receptor beta) regulates transcription of Tmem51 [PAZAR; PMID 21235772]
- Hif1a (Hypoxia-inducible factor 1-alpha) regulates transcription of Tmem51 [HTRIdb; PMID 19828020]
- Smarca4 (SWI/SNF-related matrix-associated actin-dependent regulator of chromatin subfamily A member 4) regulates transcription of Tmem51 [PAZAR; PMID 19505939]
- Binding partners, no direction known: Itch [HINT, IntAct; PMID 33961781, 37219487]; Mrpl12 [HPRD, SPIKE; PMID 16169070, 17145710]